A KEGG organism pathway
Organism: Hoylesella buccalis (Prokaryotes > Bacteria > Bacteroidota > Hoylesella)
The steps and any description are KEGG's general ones. This genome's genes are matched to them by orthology.

[Reaction sequence 1]
(1) Glycine + Lipoylprotein <=> [Protein]-S8-aminomethyldihydrolipoyllysine + CO2 (R03425, EC 1.4.4.2). Catalysed by glycine cleavage system P protein (glycine dehydrogenase) subunit 1: gcvPA (LK429_12305); glycine cleavage system P protein (glycine dehydrogenase) subunit 2: gcvPB (LK429_12310).
(2) [Protein]-S8-aminomethyldihydrolipoyllysine + Tetrahydrofolate <=> Dihydrolipoylprotein + 5,10-Methylenetetrahydrofolate + Ammonia (R04125, EC 2.1.2.10). Catalysed by glycine cleavage system T protein (aminomethyltransferase): gcvT (LK429_12295).
(3) Dihydrolipoylprotein <=> Lipoylprotein. Dihydrolipoylprotein + NAD+ <=> Lipoylprotein + NADH + H+ (R03815, EC 1.8.1.4). Catalysed by dihydrolipoyl dehydrogenase: lpdA (LK429_12315).
(4) From the substrate of step 2: Glycine + Tetrahydrofolate => Ammonia + 5,10-Methylenetetrahydrofolate. Glycine + Tetrahydrofolate + NAD+ <=> 5,10-Methylenetetrahydrofolate + Ammonia + CO2 + NADH + H+ (R01221, EC 1.4.1.27). Catalysed by glycine cleavage system P protein (glycine dehydrogenase) subunit 1: gcvPA; glycine cleavage system P protein (glycine dehydrogenase) subunit 2: gcvPB; dihydrolipoyl dehydrogenase: lpdA; glycine cleavage system T protein (aminomethyltransferase): gcvT; glycine cleavage system H protein: gcvH (LK429_12300).

[Reaction sequence 2 (genes listed for only part of it)]
(1) Octanoyl-[acp] => [Lipoyl-carrier protein E2]-N6-octanoyl-L-lysine. Reaction R12427. No gene is listed for this step.
(2) [Lipoyl-carrier protein E2]-N6-octanoyl-L-lysine => Enzyme N6-(dihydrolipoyl)lysine. [Lipoyl-carrier protein E2]-N6-octanoyl-L-lysine + [Fe-S] cluster scaffold protein carrying a [4Fe-4S]2+ cluster + 2 S-Adenosyl-L-methionine + 2 Reduced [2Fe-2S] ferredoxin + 8 H+ <=> Enzyme N6-(dihydrolipoyl)lysine + [Fe-S] cluster scaffold protein + 2 Hydrogen sulfide + 4 Fe2+ + 2 L-Methionine + 2 5'-Deoxyadenosine + 2 Oxidized [2Fe-2S] ferredoxin (R12423, EC 2.8.1.8). Catalysed by lipoyl synthase: lipA (LK429_07900).
(3) From the substrate of step 1: Octanoyl-[acp] => [Glycine cleavage system H]-N6-octanoyl-L-lysine. Reaction R12428. No gene is listed for this step.
(4) [Glycine cleavage system H]-N6-octanoyl-L-lysine => Dihydrolipoylprotein. [Glycine cleavage system H]-N6-octanoyl-L-lysine + [Fe-S] cluster scaffold protein carrying a [4Fe-4S]2+ cluster + 2 S-Adenosyl-L-methionine + 2 Reduced [2Fe-2S] ferredoxin + 8 H+ <=> Dihydrolipoylprotein + [Fe-S] cluster scaffold protein + 2 Hydrogen sulfide + 4 Fe2+ + 2 L-Methionine + 2 5'-Deoxyadenosine + 2 Oxidized [2Fe-2S] ferredoxin (R12424, EC 2.8.1.8). Catalysed by lipoyl synthase: lipA.

[Further reactions]
  Enzyme N6-(dihydrolipoyl)lysine <=> Enzyme N6-(lipoyl)lysine. Enzyme N6-(dihydrolipoyl)lysine + NAD+ <=> Enzyme N6-(lipoyl)lysine + NADH + H+ (R07618, EC 1.8.1.4). Catalysed by dihydrolipoyl dehydrogenase: lpdA.

This pathway is Lipoic acid metabolism - Hoylesella buccalis.
KEGG pathway pbuc00785
Class: Metabolism > Metabolism of cofactors and vitamins

[Modules complete in this genome]
  Glycine cleavage system (M00621)
  Pyruvate oxidation, pyruvate => acetyl-CoA (M00307)
